Adenosylcobalamin biosynthesis in Streptomyces sedi

Class: Cofactor biosynthesis. Proteins placed by automatic annotation (unreviewed entries).

Sub-pathway: adenosylcobalamin from cob(II)yrinate a,c-diamide
Step 2 of 7: corrinoid adenosyltransferase (EC 2.5.1.17). Genes: FH715_00105 (A0A5C4VED0)
  2 cob(II)yrinate a,c diamide + reduced [electron-transfer flavoprotein] + 2 ATP = 2 adenosylcob(III)yrinate a,c-diamide + 2 triphosphate + oxidized [electron-transfer flavoprotein] + 3 H(+) [RHEA:11528]
  2 cob(II)alamin + reduced [electron-transfer flavoprotein] + 2 ATP = 2 adenosylcob(III)alamin + 2 triphosphate + oxidized [electron-transfer flavoprotein] + 3 H(+) [RHEA:28671]

Not placed at a step:
Other members. Genes: cbiE (FH715_13430, A0A5C4V1Z7)
